# RNA processing > pre-mRNA splicing > U2-type-intron-specific major spliceosome > U5 small nuclear ribonucleoprotein particle (snRNP) > protein factor (PRPF6/PRP1/STA1)

Organism: Panicum hallii
Source: MapMan bin assignment (PLAZA 5.0)

Genes assigned to this bin (1):
- Pahal.9G201600

Identifier: 16.2.1.4.5
Parent bin: RNA processing > pre-mRNA splicing > U2-type-intron-specific major spliceosome > U5 small nuclear ribonucleoprotein particle (snRNP)
